Protein ubiquitination in Echinococcus multilocularis

Class: Protein modification. Proteins placed by automatic annotation (unreviewed entries).

Other members. Genes: EmuJ_000362800 (A0A068XVY3), EmuJ_000326100 (A0A068XZH0), EmuJ_001186900 (A0A068Y0M8), EmuJ_001189600 (A0A068Y0P6), EmuJ_000424900 (A0A068Y1R3), EmuJ_000477900 (A0A068Y346), A0A068Y3V3, EmuJ_000491100 (A0A068Y639), EmuJ_000711500 (A0A068Y8K3), EmuJ_000874800 (A0A068Y8L9), A0A068Y8Y9, A0A068Y9F4, EmuJ_000946200 (A0A068YAE3), A0A068YAE7, EmuJ_000694800 (A0A068YAV1), EmuJ_000812800 (A0A068YBA0), EmuJ_000717600 (A0A068YBQ1), EmuJ_000965600 (A0A068YBQ3), EmuJ_000739300 (A0A068YC05), EmuJ_000980200 (A0A068YC33), EmuJ_001011300 (A0A068YCX0), EmuJ_001044900 (A0A068YD80), EmuJ_001014900 (A0A068YGI6), EmuJ_000933000 (A0A068YH27), EmuJ_000974900 (A0A068YIQ3), EmuJ_001016000 (A0A068YJL3), EmuJ_000078500 (A0A087VXL5), EmuJ_000078400 (A0A087VXM7), EmuJ_000078200 (A0A087VXU2), EmuJ_000106000 (A0A087VYK2), EmuJ_000116200 (A0A087VYX4), EmuJ_000163200 (A0A087VZN3)
